UMP biosynthesis via de novo pathway in Microvirga makkahensis

Class: Pyrimidine metabolism. Proteins placed by automatic annotation (unreviewed entries).

Sub-pathway: (S)-dihydroorotate from bicarbonate
Step 1 of 3: carbamoyl-phosphate synthase (glutamine-hydrolyzing) (EC 6.3.5.5); glutaminase (EC 3.5.1.2). Genes: carA (GR328_02290, A0A7X3MNG1)
  hydrogencarbonate + L-glutamine + 2 ATP + H2O = carbamoyl phosphate + L-glutamate + 2 ADP + phosphate + 2 H(+) [RHEA:18633]
  L-glutamine + H2O = L-glutamate + NH4(+) [RHEA:15889]
Step 1 of 3: carbamoyl-phosphate synthase (glutamine-hydrolyzing) (EC 6.3.5.5); carbamoyl-phosphate synthase (ammonia) (EC 6.3.4.16). Genes: carB (GR328_02320, A0A7X3SME9)
  hydrogencarbonate + L-glutamine + 2 ATP + H2O = carbamoyl phosphate + L-glutamate + 2 ADP + phosphate + 2 H(+) [RHEA:18633]
  hydrogencarbonate + NH4(+) + 2 ATP = carbamoyl phosphate + 2 ADP + phosphate + 2 H(+) [RHEA:18029]
Step 2 of 3: aspartate carbamoyltransferase (EC 2.1.3.2). Genes: pyrB (GR328_06280, A0A7X3MQD7)
  carbamoyl phosphate + L-aspartate = N-carbamoyl-L-aspartate + phosphate + H(+) [RHEA:20013]
Step 3 of 3: dihydroorotase (EC 3.5.2.3). Genes: pyrC (GR328_06275, A0A7X3MPX8)
  (S)-dihydroorotate + H2O = N-carbamoyl-L-aspartate + H(+) [RHEA:24296]

Sub-pathway: orotate from (S)-dihydroorotate (quinone route)
Step 1 of 1: dihydroorotate dehydrogenase (quinone) (EC 1.3.5.2). Genes: GR328_20375 (A0A7X3MVA5)
  (S)-dihydroorotate + a quinone = orotate + a quinol [RHEA:30187]

Sub-pathway: UMP from orotate
Step 1 of 2: orotate phosphoribosyltransferase (EC 2.4.2.10). Genes: pyrE (GR328_14145, A0A7X3MST5)
  orotidine 5'-phosphate + diphosphate = orotate + 5-phospho-alpha-D-ribose 1-diphosphate [RHEA:10380]
Step 2 of 2: orotidine-5'-phosphate decarboxylase (EC 4.1.1.23). Genes: pyrF (GR328_08710, A0A7X3MQZ8)
  orotidine 5'-phosphate + H(+) = UMP + CO2 [RHEA:11596]
